EMBL GEMs Corynebacterium genitalium ATCC 33030: Threonine and Lysine Metabolism
Organism: Corynebacterium genitalium ATCC 33030
12 reactions and 14 genes.
The model file names no subsystems; reactions are grouped by the subsystem or pathway that their identifiers have in BiGG, VMH, KEGG or MetaCyc, so a group may be only a fragment of its pathway.

reaction | equation | compartment | EC | gene rule | PMID
ASPK: Aspartate kinase | L-Aspartate + ATP <=> 4-Phospho-L-aspartate + ADP | cytosol | 2.7.2.4 | WP_005287262.1 | -
ASAD: Aspartate-semialdehyde dehydrogenase | L-Aspartate 4-semialdehyde + NADP+ + Phosphate <=> 4-Phospho-L-aspartate + H+ + NADPH | cytosol | 1.2.1.11 | WP_005287259.1 | -
HSDy: Homoserine dehydrogenase (NADPH) | L-Homoserine + NADP+ <=> L-Aspartate 4-semialdehyde + H+ + NADPH | cytosol | 1.1.1.3 | WP_005290585.1 | -
DHDPS: Dihydrodipicolinate synthase | L-Aspartate 4-semialdehyde + Pyruvate => 2,3-Dihydrodipicolinate + H+ + 2 H2O | cytosol | - | WP_005289759.1 | -
DHDPRy: Dihydrodipicolinate reductase (NADPH) | 2,3-Dihydrodipicolinate + H+ + NADPH => NADP+ + 2,3,4,5-Tetrahydrodipicolinate | cytosol | 1.3.1.26 | WP_005289755.1 | -
THDPS: Tetrahydrodipicolinate succinylase | H2O + Succinyl-CoA + 2,3,4,5-Tetrahydrodipicolinate => CoA + N-Succinyl-2-L-amino-6-oxoheptanedioate | cytosol | 2.3.1.117 | WP_005290811.1 | -
SDPTA: Succinyldiaminopimelate transaminase | 2-Oxoglutarate + N-Succinyl-LL-2,6-diaminoheptanedioate <=> L-Glutamate + N-Succinyl-2-L-amino-6-oxoheptanedioate | cytosol | 2.6.1.17 | WP_005290818.1 | -
HSK: Homoserine kinase | ATP + L-Homoserine => ADP + H+ + O-Phospho-L-homoserine | cytosol | 2.7.1.39 | WP_005290583.1 | -
THRS: Threonine synthase | H2O + O-Phospho-L-homoserine => Phosphate + L-Threonine | cytosol | 4.2.3.1 | WP_040423575.1 | -
SDPDS: Succinyl-diaminopimelate desuccinylase | H2O + N-Succinyl-LL-2,6-diaminoheptanedioate => LL-2,6-Diaminoheptanedioate + Succinate | cytosol | 3.5.1.18 | WP_005287498.1 or WP_005290800.1 | -
DAPE: Diaminopimelate epimerase | LL-2,6-Diaminoheptanedioate <=> Meso-2,6-Diaminoheptanedioate | cytosol | 5.1.1.7 | WP_005289812.1 | -
DAPDC: Diaminopimelate decarboxylase | Meso-2,6-Diaminoheptanedioate + H+ => CO2 + L-Lysine | cytosol | 4.1.1.20 | WP_005290388.1 or WP_005290589.1 | -